CTP biosynthesis via salvage pathway in Passerina amoena

Class: Pyrimidine metabolism. Proteins placed by automatic annotation (unreviewed entries).

Sub-pathway: CTP from cytidine
Step 1 of 3: uridine/cytidine kinase (EC 2.7.1.48). Genes: Uck2 (PASAMO_R11579, A0A852CVN2), Uckl1_0 (PASAMO_R03759, A0A852DAH6)
  uridine + ATP = UMP + ADP + H(+) [RHEA:16825]
  cytidine + ATP = CMP + ADP + H(+) [RHEA:24674]
